# Protein homeostasis > ubiquitin-proteasome system > ubiquitin-fold protein conjugation > MUB conjugation

Organism: Solanum lycopersicum
Source: MapMan bin assignment (PLAZA 5.0)

Protein homeostasis > ubiquitin-proteasome system > ubiquitin-fold protein conjugation > MUB conjugation > ubiquitin-fold protein (MUB) (5):
- LOC101244769 (membrane-anchored ubiquitin-fold protein 3)
- LOC101246014 (membrane-anchored ubiquitin-fold protein 4)
- LOC101252160 (membrane-anchored ubiquitin-fold protein 6)
- LOC101262467 (membrane-anchored ubiquitin-fold protein 4)
- LOC101265189 (membrane-anchored ubiquitin-fold protein 2)

Protein homeostasis > ubiquitin-proteasome system > ubiquitin-fold protein conjugation > MUB conjugation > conjugation E2 protein (10):
UBC11, LOC101257090, LOC101265051, LOC101250739, LOC101265499, UBC3, UBC, LOC101264951, LOC101260872, LOC101254567

Identifier: 19.2.2.5
Parent bin: Protein homeostasis > ubiquitin-proteasome system > ubiquitin-fold protein conjugation
Child terms with annotated genes: Protein homeostasis > ubiquitin-proteasome system > ubiquitin-fold protein conjugation > MUB conjugation > ubiquitin-fold protein (MUB) (5); Protein homeostasis > ubiquitin-proteasome system > ubiquitin-fold protein conjugation > MUB conjugation > conjugation E2 protein (10)
